Pathway: Glutamatergic synapse - Bison bison bison (American bison)
KEGG pathway bbis04724
Organism: Bison bison bison (American bison) (Eukaryotes > Animals > Mammals > Artiodactyla)
Derived from the reference map by orthology, which does not show that the pathway is active here.
Class: Organismal Systems > Nervous system

Glutamate is the major excitatory neurotransmitter in the mammalian central nervous system(CNS). Glutamate is packaged into synaptic vesicles in the presynaptic terminal. Once released into the synaptic cleft, glutamate acts on postsynaptic ionotropic glutamate receptors (iGluRs) to mediate fast excitatory synaptic transmission. Glutamate can also act on metabotropic glutamate receptors (mGluRs) and exert a variety of modulatory effects through their coupling to G proteins and the subsequent recruitment of second messenger systems. Presynaptically localized Group II and Group III mGluRs are thought to represent the classical inhibitory autoreceptor mechanism that suppresses excess glutamate release. After its action on these receptors, glutamate can be removed from the synaptic cleft by EAATs located either on the presynaptic terminal, neighboring glial cells, or the postsynaptic neuron. In glia, glutamate is converted to glutamine, which is then transported back to the presynaptic terminal and converted back to glutamate.

## Interactions and regulation (reference wiring, genes placed by orthology)
  Key: -> activation, -| inhibition, => induced expression, =| repressed expression, --- binding, -+- dissociation, ..> indirect effect, -/- lost interaction, ... state change.
  GRM7 -> GNAI3 group (GNAI3, GNAI1, GNAI2, GNAO1, GNB1, GNB2, GNB3, GNB4, GNB5, GNG2, GNG3, GNG4, GNG5, GNG7, GNG8, GNG10, GNG11, GNG12, GNG14, GNG13, GNGT1, GNGT2, 105005375 [GNG5])
  GNAI3 group -> KCNJ3
  GNAI3 group -| ADCY1 group (ADCY1, ADCY2, ADCY3, ADCY4, ADCY5, ADCY6, ADCY7, ADCY8, ADCY9); CACNA1A
  ADCY1 group -> 3',5'-Cyclic AMP
  3',5'-Cyclic AMP -> PRKACA/PRKACB
  KCNJ3 -| CACNA1A
  LZTS3 --- SHANK3/SHANK2/SHANK1
  SHANK3/SHANK2/SHANK1 --- HOMER1/HOMER2/HOMER3
  HOMER1/HOMER2/HOMER3 --- HOMER1/HOMER2/HOMER3
  HOMER1/HOMER2/HOMER3 --- GRM5/104997048 [GRM1]/105004836 [GRM1]
  GRM5/104997048 [GRM1]/105004836 [GRM1] -> GRIN1 group (GRIN1, GRIN2A, GRIN2B, GRIN2C, GRIN2D, GRIN3A, GRIN3B); TRPC1; GNAQ; 104989972 [GNAS]/104989974 [GNAS]
  GRM5/104997048 [GRM1]/105004836 [GRM1] --- HOMER1/HOMER2/HOMER3
  GRM5/104997048 [GRM1]/105004836 [GRM1] --- NCDN
  GRIN1 group --- DLG4
  DLG4 --- DLGAP1/105003520 [DLGAP1]
  DLGAP1/105003520 [DLGAP1] --- SHANK3/SHANK2/SHANK1
  104989972 [GNAS]/104989974 [GNAS] -> ADCY1 group
  ADCY1 group -> L-Glutamine
  L-Glutamine -> PRKACA/PRKACB
  GNAQ -> PLCB4 group (PLCB4, PLCB1, PLCB3, PLCB2)
  PLCB4 group -> D-myo-Inositol 1,4,5-trisphosphate; Diacylglycerol
  Diacylglycerol -> PRKCA/PRKCB/PRKCG
  PRKCA/PRKCB/PRKCG -> PLA2G4D group (PLA2G4D, PLA2G4F, PLA2G4B, PLA2G4E, PLA2G4A); PLD1/PLD2; MAPK3/104995620 [ERK]
  D-myo-Inositol 1,4,5-trisphosphate -> ITPR1/ITPR2/ITPR3
  HOMER1/HOMER2/HOMER3 --- ITPR1/ITPR2/ITPR3
  PPP3CC group (PPP3CC, PPP3CA, PPP3CB, PPP3R2, PPP3R1) -> GRM5/104997048 [GRM1]/105004836 [GRM1]
  L-Glutamate -> GRM5; GRM3; GRM4/GRM8; GRM2/GRM3; GRIK1 group (GRIK1, GRIK2, GRIK3, GRIK4, GRIK5); GRIA1 group (GRIA1, GRIA2, GRIA3, GRIA4); GRIN1 group; GRM5/104997048 [GRM1]/105004836 [GRM1]; GRM4/GRM6; GRM7/GRM8
  GRM2/GRM3 -> GNAI3 group; GRK3/GRK2
  GRM4/GRM8 -> GNAI3 group
  GRM2/GRM3 -> GNAI1 group (GNAI3, GNAI1, GNAI2, GNAO1)
  GNAI1 group -| ADCY1 group
  GRM7/GRM8 -> GNAI1 group
  GRM4/GRM6 -> GNAI1 group
  Calcium cation -> PRKCA/PRKCB/PRKCG

## Genes
  GRK3 (104980103): beta-adrenergic receptor kinase 2 isoform X1 [K00910; EC 2.7.11.15]
  GRK2 (104987070): beta-adrenergic receptor kinase 1 [K00910; EC 2.7.11.15]
  PLD1 (104985201): phospholipase D1 isoform X1 [K01115; EC 3.1.4.4]
  PLD2 (104993960): phospholipase D2 [K01115; EC 3.1.4.4]
  GLS2 (104988087): glutaminase liver isoform, mitochondrial isoform X1 [K01425; EC 3.5.1.2]
  GLS (105003592): glutaminase kidney isoform, mitochondrial isoform X1 [K01425; EC 3.5.1.2]
  GLUL (104998093): glutamine synthetase [K01915; EC 6.3.1.2]
  PRKCA (105000525): protein kinase C alpha type [K02677; EC 2.7.11.13]
  CACNA1A (104999898): LOW QUALITY PROTEIN: voltage-dependent P/Q-type calcium channel subunit alpha-1A [K04344]
  PRKACA (104999887): cAMP-dependent protein kinase catalytic subunit alpha [K04345; EC 2.7.11.11]
  PRKACB (105003252): cAMP-dependent protein kinase catalytic subunit beta isoform X1 [K04345; EC 2.7.11.11]
  GNG12 (104996170): guanine nucleotide-binding protein G(I)/G(S)/G(O) subunit gamma-12 [K04347]
  GNG14 (104999859): guanine nucleotide-binding protein G(I)/G(S)/G(O) subunit gamma-7 [K04347]
  PPP3CC (104992549): serine/threonine-protein phosphatase 2B catalytic subunit gamma isoform isoform X1 [K04348; EC 3.1.3.16]
  PPP3CA (104994644): serine/threonine-protein phosphatase 2B catalytic subunit alpha isoform [K04348; EC 3.1.3.16]
  PPP3CB (104997505): serine/threonine-protein phosphatase 2B catalytic subunit beta isoform isoform X1 [K04348; EC 3.1.3.16]
  MAPK3 (104986748): mitogen-activated protein kinase 3 [K04371; EC 2.7.11.24]
  104995620: mitogen-activated protein kinase 1 [K04371; EC 2.7.11.24]
  GNAO1 (105004321): guanine nucleotide-binding protein G(o) subunit alpha isoform X1 [K04534]
  GNB1 (104995929): guanine nucleotide-binding protein G(I)/G(S)/G(T) subunit beta-1 [K04536]
  GNB2 (104987131): guanine nucleotide-binding protein G(I)/G(S)/G(T) subunit beta-2 [K04537]
  GNB4 (104999981): guanine nucleotide-binding protein subunit beta-4 isoform X1 [K04538]
  GNB5 (104986263): guanine nucleotide-binding protein subunit beta-5 [K04539]
  GNG3 (104998683): guanine nucleotide-binding protein G(I)/G(S)/G(O) subunit gamma-3 [K04540]
  GNG4 (105003123): guanine nucleotide-binding protein G(I)/G(S)/G(O) subunit gamma-4 [K04541]
  GNG5 (105003360): guanine nucleotide-binding protein G(I)/G(S)/G(O) subunit gamma-5 [K04542]
  105005375: guanine nucleotide-binding protein G(I)/G(S)/G(O) subunit gamma-5 [K04542]
  GNG7 (105005584): guanine nucleotide-binding protein G(I)/G(S)/G(O) subunit gamma-7 [K04543]
  GNG8 (104997725): guanine nucleotide-binding protein G(I)/G(S)/G(O) subunit gamma-8 [K04544]
  GNG10 (104991180): guanine nucleotide-binding protein G(I)/G(S)/G(O) subunit gamma-10 [K04545]
  GNG11 (104988445): guanine nucleotide-binding protein G(I)/G(S)/G(O) subunit gamma-11 [K04546]
  GNG13 (104985138): guanine nucleotide-binding protein G(I)/G(S)/G(O) subunit gamma-13 [K04547]
  GNGT1 (104988446): guanine nucleotide-binding protein G(T) subunit gamma-T1 [K04548]
  GNGT2 (104990595): guanine nucleotide-binding protein G(I)/G(S)/G(O) subunit gamma-T2 [K04549]
  104997048: metabotropic glutamate receptor 1 [K04603]
  105004836: metabotropic glutamate receptor 1 [K04603]
  GRM5 (104993807): metabotropic glutamate receptor 5 [K04604]
  GRM2 (104997280): metabotropic glutamate receptor 2 [K04605]
  GRM3 (105002490): metabotropic glutamate receptor 3 [K04606]
  GRM4 (104995003): metabotropic glutamate receptor 4 [K04607]
  GRM6 (104981759): LOW QUALITY PROTEIN: metabotropic glutamate receptor 6 [K04608]
  GRM7 (104979865): metabotropic glutamate receptor 7 isoform X1 [K04609]
  GRM8 (104982361): metabotropic glutamate receptor 8 isoform X1 [K04610]
  GNAI3 (104981671): guanine nucleotide-binding protein G(k) subunit alpha [K04630]
  GNAI1 (104994506): guanine nucleotide-binding protein G(i) subunit alpha-1 isoform X1 [K04630]
  GNAI2 (104997186): guanine nucleotide-binding protein G(i) subunit alpha-2 [K04630]
  104989972: guanine nucleotide-binding protein G(s) subunit alpha isoforms short isoform X1 [K04632]
  104989974: neuroendocrine secretory protein 55 [K04632]
  GNAQ (104996774): guanine nucleotide-binding protein G(q) subunit alpha isoform X1 [K04634]
  CACNA1C (104992358): voltage-dependent L-type calcium channel subunit alpha-1C [K04850]
  CACNA1D (104997112): voltage-dependent L-type calcium channel subunit alpha-1D isoform X1 [K04851]
  ITPR1 (104991589): inositol 1,4,5-trisphosphate receptor type 1 [K04958]
  ITPR2 (105000232): inositol 1,4,5-trisphosphate receptor type 2 [K04959]
  ITPR3 (104995001): LOW QUALITY PROTEIN: inositol 1,4,5-trisphosphate receptor type 3 [K04960]
  TRPC1 (105001769): short transient receptor potential channel 1 isoform X1 [K04964]
  KCNJ3 (104988635): G protein-activated inward rectifier potassium channel 1 [K04997]
  GRIA1 (104980611): glutamate receptor 1 isoform X1 [K05197]
  GRIA2 (104985749): glutamate receptor 2 isoform X1 [K05198]
  GRIA3 (104980960): glutamate receptor 3 [K05199]
  GRIA4 (104999592): glutamate receptor 4 isoform X1 [K05200]
  GRIK1 (105000110): glutamate receptor ionotropic, kainate 1 isoform X1 [K05201]
  GRIK2 (104989557): glutamate receptor ionotropic, kainate 2 isoform X1 [K05202]
  GRIK3 (104989481): glutamate receptor ionotropic, kainate 3 isoform X1 [K05203]
  GRIK4 (104981406): glutamate receptor ionotropic, kainate 4 [K05204]
  GRIK5 (105005202): glutamate receptor ionotropic, kainate 5 [K05205]
  GRIN1 (104985586): LOW QUALITY PROTEIN: glutamate receptor ionotropic, NMDA 1 [K05208]
  GRIN2A (104996405): glutamate receptor ionotropic, NMDA 2A isoform X1 [K05209]
  GRIN2B (105002184): glutamate receptor ionotropic, NMDA 2B [K05210]
  GRIN2C (105000537): glutamate receptor ionotropic, NMDA 2C [K05211]
  GRIN2D (104995715): LOW QUALITY PROTEIN: glutamate receptor ionotropic, NMDA 2D [K05212]
  GRIN3A (104992091): glutamate receptor ionotropic, NMDA 3A [K05213]
  GRIN3B (104991955): glutamate receptor ionotropic, NMDA 3B [K05214]
  SLC1A1 (105003502): excitatory amino acid transporter 3 [K05612]
  SLC1A2 (104982470): excitatory amino acid transporter 2 isoform X1 [K05613]
  SLC1A3 (104998550): excitatory amino acid transporter 1 isoform X1 [K05614]
  SLC1A6 (105001904): excitatory amino acid transporter 4 [K05617]
  SLC1A7 (104993796): excitatory amino acid transporter 5 [K05618]
  PLCB4 (104984484): 1-phosphatidylinositol 4,5-bisphosphate phosphodiesterase beta-4 isoform X1 [K05858; EC 3.1.4.11]
  PLCB1 (104984486): 1-phosphatidylinositol 4,5-bisphosphate phosphodiesterase beta-1 [K05858; EC 3.1.4.11]
  PLCB3 (104987189): 1-phosphatidylinositol 4,5-bisphosphate phosphodiesterase beta-3 isoform X1 [K05858; EC 3.1.4.11]
  PLCB2 (104994462): 1-phosphatidylinositol 4,5-bisphosphate phosphodiesterase beta-2 [K05858; EC 3.1.4.11]
  PPP3R2 (104992083): calcineurin subunit B type 2 [K06268]
  PPP3R1 (104992445): calcineurin subunit B type 1 [K06268]
  GNB3 (104992176): guanine nucleotide-binding protein G(I)/G(S)/G(T) subunit beta-3 [K07825]
  GNG2 (104990266): guanine nucleotide-binding protein G(I)/G(S)/G(O) subunit gamma-2 [K07826]
  ADCY1 (104980414): adenylate cyclase type 1 [K08041; EC 4.6.1.1]
  ADCY2 (105001032): adenylate cyclase type 2 [K08042; EC 4.6.1.1]
  ADCY3 (104989034): adenylate cyclase type 3 [K08043; EC 4.6.1.1]
  ADCY4 (104982045): adenylate cyclase type 4 isoform X1 [K08044; EC 4.6.1.1]
  ADCY5 (104984593): adenylate cyclase type 5 [K08045; EC 4.6.1.1]
  ADCY6 (105001683): adenylate cyclase type 6 [K08046; EC 4.6.1.1]
  ADCY7 (104999563): adenylate cyclase type 7 [K08047; EC 4.6.1.1]
  ADCY8 (104991731): LOW QUALITY PROTEIN: adenylate cyclase type 8 [K08048; EC 4.6.1.1]
  ADCY9 (104988909): adenylate cyclase type 9 [K08049; EC 4.6.1.1]
  DLG4 (104993932): discs large protein 4 [K11828]
  SLC17A8 (104982248): vesicular glutamate transporter 3 [K12302]
  SLC17A7 (104995655): vesicular glutamate transporter 1 [K12302]
  SLC17A6 (105001969): vesicular glutamate transporter 2 [K12302]
  SLC38A3 (104997188): sodium-coupled neutral amino acid transporter 3 [K13576]
  SLC38A2 (104986840): sodium-coupled neutral amino acid transporter 2 isoform X1 [K14207]
  SLC38A1 (104986841): sodium-coupled neutral amino acid transporter 1 [K14990]
  DLGAP1 (104983285): discs, large-associated protein 1 [K15008]
  105003520: discs, large-associated protein 1 [K15008]
  SHANK3 (104980022): SH3 and multiple ankyrin repeat domains protein [K15009]
  SHANK2 (104987050): SH3 and multiple ankyrin repeat domains protein [K15009]
  SHANK1 (104995751): SH3 and multiple ankyrin repeat domains protein [K15009]
  HOMER1 (104984712): homer protein homolog 1 isoform X1 [K15010]
  HOMER2 (104989425): homer protein homolog 2 isoform X1 [K15010]
  HOMER3 (104993864): homer protein homolog 3 [K15010]
  PLA2G4D (104994440): cytosolic phospholipase A2 delta [K16342; EC 3.1.1.4]
  PLA2G4F (104994441): cytosolic phospholipase A2 zeta isoform X1 [K16342; EC 3.1.1.4]
  PLA2G4B (104994471): cytosolic phospholipase A2 beta [K16342; EC 3.1.1.4]
  PLA2G4E (104994473): cytosolic phospholipase A2 epsilon [K16342; EC 3.1.1.4]
  PLA2G4A (104998054): cytosolic phospholipase A2 [K16342; EC 3.1.1.4]
  PRKCB (104986737): protein kinase C beta type [K19662; EC 2.7.11.13]
  PRKCG (105000236): protein kinase C gamma type [K19663; EC 2.7.11.13]
  LZTS3 (104986066): leucine zipper putative tumor suppressor 3 [K26472]
  NCDN (104989506): neurochondrin [K27819]
